One subsystem of Path2Models BMID000000140588, a genome-scale metabolic model of Frankia sp. (strain EAN1pec): 7 reactions and 10 genes.
The model assigns no subsystems; reactions are grouped by the KEGG pathway of their KEGG reaction, so a group may be only a fragment of its pathway. Arrows are two-way because the pipeline did not curate directions.

- H(+) + S-adenosyl-L-homocysteine + feruloyl-CoA ⇌ S-adenosyl-L-methionine + caffeoyl-CoA in the intracellular. S-Adenosyl-L-methionine:caffeoyl-CoA 3-O-methyltransferase (EC 2.1.1.104), encoded by Franean1_1915. KEGG R01942.
- H(+) + S-adenosyl-L-homocysteine + sinapoyl-CoA(4-) ⇌ S-adenosyl-L-methionine + 5-hydroxy-feruloyl-CoA in the intracellular. S-adenosyl-L-methionine:caffeoyl-CoA 3-O-methyltransferase (EC 2.1.1.104), encoded by Franean1_1915. KEGG R06578.
- 4-hydroxycinnamyl alcohol ⇌ p-hydroxyphenyl lignin in the intracellular. Donor:hydrogen-peroxide oxidoreductase (EC 1.11.1.21, 1.11.1.7), encoded by Franean1_1533. KEGG R04007.
- coniferol ⇌ guaiacyl lignin in the intracellular. Donor:hydrogen-peroxide oxidoreductase (EC 1.11.1.21, 1.11.1.7), encoded by Franean1_1533. KEGG R02596.
- sinapyl alcohol ⇌ syringal lignin in the intracellular. Donor:hydrogen-peroxide oxidoreductase (EC 1.11.1.21, 1.11.1.7), encoded by Franean1_1533. KEGG R03919.
- H2O + cis-beta-D-glucosyl-2-hydroxycinnamate ⇌ cis-2-coumarate + D-glucopyranose in the intracellular. beta-D-Glucosyl-2-coumarinate glucohydrolase (EC 3.2.1.21), encoded by Franean1_0435 or Franean1_0456 or Franean1_3155 or Franean1_3192 or Franean1_3250 or Franean1_3254 or Franean1_4660 or Franean1_5462. KEGG R04998.
- H2O + coumarin ⇌ H(+) + cis-2-coumarate in the intracellular. R04999, no gene assigned. KEGG R04999.

Genes: Franean1_1915, Franean1_1533, Franean1_0435, Franean1_0456, Franean1_3155, Franean1_3192, Franean1_3250, Franean1_3254, Franean1_4660, Franean1_5462

Subsystem: Phenylpropanoid biosynthesis